Pathway: Viral protein interaction with cytokine and cytokine receptor - Peromyscus leucopus (white-footed mouse)
KEGG pathway pleu04061
Organism: Peromyscus leucopus (white-footed mouse) (Eukaryotes > Animals > Mammals > Rodents)
Projected from a reference pathway through KEGG orthologs, so not all of it need apply to this organism.
Class: Environmental Information Processing > Signaling molecules and interaction

Viruses have evolved diverse mechanisms to evade detection and destruction by the immune system, including copying and repurposing host cytokine and cytokine receptor genes. Viral cytokines and cytokine receptors, together with a group of structurally unique, soluble, cytokine-binding or cytokine receptor-binding proteins, represent the three major molecular strategies for subversion and modulation of the host cytokine networks mainly in large DNA viruses. Viral cytokines and cytokine receptor homologs, including other binding proteins, may activate or inhibit cytokine signaling and possibly affect different aspects of immunity.

Interactions and regulation (reference wiring, genes placed by orthology):
  Key: -> activation, -| inhibition, => induced expression, =| repressed expression, --- binding, -+- dissociation, ..> indirect effect, -/- lost interaction, ... state change.
  Ccl5 group (Ccl5, Ccl16, Ccl15, 114707732 [CCL3], 114691606 [CCL8], 114691549 [CCL7]) -> Ccr1/114685948 [CCR1]
  Ccl15 group (Ccl5, Ccl15, Ccl24, Ccl26, Ccl28, 114691549 [CCL7], 114691551 [CCL11], 114703230 [CCL27]) -> Ccr3
  Ccl20 -> Ccr6
  Ccl1 -> Ccr8
  114701719 [CXCL1_2_3] group (114701719 [CXCL1_2_3], 114701735 [CXCL1_2_3], 114701736 [CXCL1_2_3], 114701716 [CXCL5_6]) -> 114709325 [CXCR1]
  Cxcl12 -> Cxcr4/Ackr3
  Il10 -> the complex of Il10rb + Il10ra
  Tnf -> Tnfrsf1a; Tnfrsf1b
  Lta -> Tnfrsf1a; Ltbr; Tnfrsf1b; Tnfrsf14
  Tnfsf14 -> Ltbr; Tnfrsf14
  Ccl17/Ccl22/Ccl5 -> Ccr4
  114701735 [CXCL1_2_3] group (114701719 [CXCL1_2_3], 114701735 [CXCL1_2_3], 114701736 [CXCL1_2_3], 114701716 [CXCL5_6], 114701717 [PPBP]) -> 114709324 [CXCR2]
  Il6 -> Il6r
  114691606 [CCL8] group (114691606 [CCL8], 114691549 [CCL7], 114691550 [CCL2], 114691605 [CCL2], 114703230 [CCL27]) -> 114685946 [CCR2]
  Ccl25 -> Ccr9/Ackr4
  Il2 -> the complex of Il2rg + Il2rb + Il2ra; the complex of Il2rg + Il2rb
  Tnfsf10 -> 114702690 [TNFRSF10A_B]
  Ccl28/114703230 [CCL27] -> Ccr10
  Cxcl9 group (Cxcl9, Cxcl10, Cxcl11, Cxcl13, 114701718 [PF4]) -> Cxcr3
  Cxcl13 -> Cxcr5
  114690020 [XCL] -> Xcr1
  Il18/114692729 [IL37] -> the complex of Il18rap + Il18r1
  Ccl19/Ccl21 -> Ackr4/Ccr7
  Cx3cl1 -> Cx3cr1
  Il19/Il20/Il24 -> the complex of Il20rb + Il20ra
  Il34 -> Csf1r
  Csf1 -> Csf1r
  Il20/Il24 -> the complex of Il20rb + Il22ra1

Genes:
  Cx3cr1 (114681278): CX3C chemokine receptor 1 [K04192]
  Ccr8 (114681285): C-C chemokine receptor type 8 isoform X1 [K04183]
  Ccr10 (114682833): C-C chemokine receptor type 10 isoform X1 [K04185]
  Tnfrsf1b (114685523): tumor necrosis factor receptor superfamily member 1B [K05141]
  114685946: C-C chemokine receptor type 2 [K04177]
  Ccr3 (114685947): C-C chemokine receptor type 3 [K04178]
  114685948: C-C chemokine receptor type 1 [K04176]
  Ccr1 (114685951): C-C chemokine receptor type 1 [K04176]
  Xcr1 (114685952): chemokine XC receptor 1 isoform X1 [K04193]
  Ccr9 (114685954): C-C chemokine receptor type 9 [K04184]
  Ccl26 (114686020): C-C motif chemokine 26 [K21096]
  Ccl25 (114686062): C-C motif chemokine 25 [K13072]
  Tnfsf14 (114686544): tumor necrosis factor ligand superfamily member 14 [K05477]
  Il20ra (114686994): interleukin-20 receptor subunit alpha isoform X2 [K05136]
  Cxcl14 (114688894): C-X-C motif chemokine 14 [K10033]
  Cxcl12 (114689656): stromal cell-derived factor 1 isoform X1 [K10031]
  Il6 (114689756): interleukin-6 [K05405]
  114690020: lymphotactin-like [K05507]
  Il18 (114690242): interleukin-18 [K05482]
  Il18r1 (114690862): interleukin-18 receptor 1 [K05173]
  Il18rap (114690863): interleukin 18 receptor accessory protein [K05174]
  Il10ra (114691198): interleukin-10 receptor subunit alpha isoform X1 [K05134]
  Cxcr5 (114691292): C-X-C chemokine receptor type 5 [K04190]
  Ccr6 (114691397): C-C chemokine receptor type 6 [K04181]
  114691549: C-C motif chemokine 7-like [K05509]
  114691550: C-C motif chemokine 2-like [K14624]
  114691551: eotaxin-like [K16597]
  114691605: C-C motif chemokine 12-like [K14624]
  114691606: C-C motif chemokine 8-like [K16596]
  Ccl1 (114691607): C-C motif chemokine 1 [K05514]
  114692729: interleukin-37-like isoform X1 [K05485]
  Ackr4 (114693519): atypical chemokine receptor 4 [K04186]
  Il20rb (114693550): interleukin-20 receptor subunit beta [K05137]
  Il2rb (114694353): interleukin-2 receptor subunit beta isoform X2 [K05069]
  Cx3cl1 (114694497): fractalkine [K05508]
  Ccl17 (114694559): C-C motif chemokine 17 [K21083]
  Ccl22 (114694560): C-C motif chemokine 22 [K21095]
  Cxcl13 (114695739): C-X-C motif chemokine 13 [K10032]
  Ccl20 (114696396): C-C motif chemokine 20 isoform X3 [K14625]
  Il24 (114696942): interleukin-24 [K22668]
  Cxcr4 (114696964): C-X-C chemokine receptor type 4 isoform X1 [K04189]
  Il22ra1 (114697151): interleukin-22 receptor subunit alpha-1 isoform X1 [K05138]
  Tnfsf10 (114697551): tumor necrosis factor ligand superfamily member 10 [K04721]
  Il20 (114698036): LOW QUALITY PROTEIN: interleukin-20 [K22667]
  Il19 (114698037): interleukin-19 isoform X1 [K05444]
  Il10 (114698039): interleukin-10 [K05443]
  Il10rb (114698436): interleukin-10 receptor subunit beta [K05135]
  Csf1 (114700000): macrophage colony-stimulating factor 1 isoform X1 [K05453]
  Ackr3 (114700693): atypical chemokine receptor 3 [K04304]
  114701716: C-X-C motif chemokine 5 [K05506]
  114701717: platelet basic protein-like [K10029]
  114701718: platelet factor 4-like [K05407]
  114701719: C-X-C motif chemokine 3-like [K05505]
  114701735: C-X-C motif chemokine 2-like [K05505]
  114701736: growth-regulated alpha protein [K05505]
  Cxcl9 (114701751): C-X-C motif chemokine 9 [K05416]
  Cxcl11 (114701753): C-X-C motif chemokine 11 [K12672]
  Cxcl10 (114701754): C-X-C motif chemokine 10 [K12671]
  114702690: tumor necrosis factor receptor superfamily member 10A/B [K04722]
  114703230: LOW QUALITY PROTEIN: C-C motif chemokine 27 [K16598]
  Ccl21 (114703284): C-C motif chemokine 21 [K16062]
  Ccl19 (114703285): C-C motif chemokine 19 isoform X2 [K05512]
  Il6st (114703579): LOW QUALITY PROTEIN: interleukin-6 receptor subunit beta [K05060]
  Ccl28 (114704246): C-C motif chemokine 28 [K05513]
  Lta (114705803): lymphotoxin-alpha [K05468]
  Tnf (114705817): tumor necrosis factor [K03156]
  Ccr7 (114706957): C-C chemokine receptor type 7 [K04182]
  Il2 (114707177): interleukin-2 [K05429]
  Csf1r (114707382): macrophage colony-stimulating factor 1 receptor [K05090; EC 2.7.10.1]
  Ccl16 (114707716): C-C motif chemokine 16 [K21093]
  114707719: C-C motif chemokine 4-like [K12964]
  114707726: C-C motif chemokine 4-like isoform X1 [K12964]
  114707727: C-C motif chemokine 4-like [K12964]
  114707728: C-C motif chemokine 4-like [K12964]
  114707732: C-C motif chemokine 3 [K05408]
  Ccl5 (114707747): C-C motif chemokine 5 [K12499]
  Ccl15 (114707748): C-C motif chemokine 15 [K05511]
  Il6r (114707920): LOW QUALITY PROTEIN: interleukin-6 receptor subunit alpha [K05055]
  Il34 (114708081): interleukin-34 isoform X3 [K22633]
  Tnfrsf14 (114708279): tumor necrosis factor receptor superfamily member 14 isoform X1 [K05152]
  Cxcr3 (114708644): C-X-C chemokine receptor type 3 [K04188]
  Il2rg (114708654): cytokine receptor common subunit gamma [K05070]
  Il2ra (114708790): interleukin-2 receptor subunit alpha [K05068]
  Tnfrsf1a (114708799): LOW QUALITY PROTEIN: tumor necrosis factor receptor superfamily member 1A [K03158]
  Ltbr (114708810): LOW QUALITY PROTEIN: tumor necrosis factor receptor superfamily member 3 [K03159]
  Ccr4 (114709238): LOW QUALITY PROTEIN: C-C chemokine receptor type 4 [K04179]
  114709324: C-X-C chemokine receptor type 2 [K05050]
  114709325: C-X-C chemokine receptor type 1 [K04175]
  Ccl24 (114710332): LOW QUALITY PROTEIN: C-C motif chemokine 24 [K21097]
